A KEGG organism pathway
Organism: Cardiobacterium hominis (Prokaryotes > Bacteria > other Gammaproteobacteria > Cardiobacterium)
Genes are placed on KEGG's reference pathway by orthology. The organism may not use every step.
Only part of this genome's gene assignments is listed here.

## Reaction sequence 1
Step 1: Tetrahydrofolate <=> 5,10-Methylenetetrahydrofolate. 5,10-Methylenetetrahydrofolate + Glycine + H2O <=> Tetrahydrofolate + L-Serine (R00945, EC 2.1.2.1). Catalysed by glycine hydroxymethyltransferase: glyA2 (NCTC10426_01493).
Step 2: 5,10-Methylenetetrahydrofolate <=> 5,10-Methenyltetrahydrofolate. 5,10-Methylenetetrahydrofolate + NADP+ <=> 5,10-Methenyltetrahydrofolate + NADPH (R01220, EC 1.5.1.5). Catalysed by methylenetetrahydrofolate dehydrogenase (NADP+) / methenyltetrahydrofolate cyclohydrolase: folD (NCTC10426_01323).
Step 3: 5,10-Methenyltetrahydrofolate <=> 10-Formyltetrahydrofolate. 5,10-Methenyltetrahydrofolate + H2O <=> 10-Formyltetrahydrofolate + H+ (R01655, EC 3.5.4.9). Catalysed by methylenetetrahydrofolate dehydrogenase (NADP+) / methenyltetrahydrofolate cyclohydrolase: folD.
Step 4: 10-Formyltetrahydrofolate <=> Tetrahydrofolate. Tetrahydrofolate + Formate + ATP <=> ADP + Orthophosphate + 10-Formyltetrahydrofolate (R00943, EC 6.3.4.3). Catalysed by formate--tetrahydrofolate ligase: fhs (NCTC10426_00489).

## Further reactions
  L-Methionine => S-Adenosyl-L-methionine. Orthophosphate + Diphosphate + S-Adenosyl-L-methionine <=> ATP + L-Methionine + H2O (R00177, EC 2.5.1.6). Catalysed by S-adenosylmethionine synthetase: metK (NCTC10426_01718).
  Tetrahydrofolate <=> 5,10-Methylenetetrahydrofolate. [Protein]-S8-aminomethyldihydrolipoyllysine + Tetrahydrofolate <=> Dihydrolipoylprotein + 5,10-Methylenetetrahydrofolate + Ammonia (R04125, EC 2.1.2.10). Catalysed by glycine cleavage system T protein (aminomethyltransferase): gcvT_2 (NCTC10426_00712).
  5,10-Methylenetetrahydrofolate <=> Dihydrofolate. dUMP + 5,10-Methylenetetrahydrofolate <=> Dihydrofolate + dTMP (R02101, EC 2.1.1.45). Catalysed by thymidylate synthase: thyA (NCTC10426_01343).
  Dihydrofolate <=> Tetrahydrofolate. Tetrahydrofolate + NAD+ <=> Dihydrofolate + NADH + H+ (R00936, EC 1.5.1.3). Catalysed by dihydrofolate reductase: dhfrIII (NCTC10426_00671).
  Dihydrofolate <=> Tetrahydrofolate. Tetrahydrofolate + NADP+ <=> Dihydrofolate + NADPH + H+ (R00939, EC 1.5.1.3). Catalysed by dihydrofolate reductase: dhfrIII.
  5,10-Methenyltetrahydrofolate => Folinic acid. Folinic acid <=> 5,10-Methenyltetrahydrofolate + H2O (R02300, EC 2.1.2.10). Catalysed by glycine cleavage system T protein (aminomethyltransferase): gcvT_2.
  5,10-Methenyltetrahydrofolate => Tetrahydrofolate. 5'-Phosphoribosylglycinamide + 5,10-Methenyltetrahydrofolate + H2O <=> 5'-Phosphoribosyl-N-formylglycinamide + Tetrahydrofolate (R04326, EC 2.1.2.2). Catalysed by phosphoribosylglycinamide formyltransferase 1: purN_1 (NCTC10426_00817).
  10-Formyltetrahydrofolate <=> Tetrahydrofolate. 10-Formyltetrahydrofolate + 5'-Phosphoribosylglycinamide <=> Tetrahydrofolate + 5'-Phosphoribosyl-N-formylglycinamide (R04325, EC 2.1.2.2). Catalysed by phosphoribosylglycinamide formyltransferase 1: purN_1.
  10-Formyltetrahydrofolate <=> Tetrahydrofolate. 10-Formyltetrahydrofolate + 1-(5'-Phosphoribosyl)-5-amino-4-imidazolecarboxamide <=> Tetrahydrofolate + 1-(5'-Phosphoribosyl)-5-formamido-4-imidazolecarboxamide (R04560, EC 2.1.2.3). Catalysed by phosphoribosylaminoimidazolecarboxamide formyltransferase / IMP cyclohydrolase: purH (NCTC10426_01543).
  Folate => Tetrahydrofolate. Tetrahydrofolate + 2 NAD+ <=> Folate + 2 NADH + 2 H+ (R00937, EC 1.5.1.3). Catalysed by dihydrofolate reductase: dhfrIII.
  Folate => Tetrahydrofolate. Tetrahydrofolate + 2 NADP+ <=> Folate + 2 NADPH + 2 H+ (R00940, EC 1.5.1.3). Catalysed by dihydrofolate reductase: dhfrIII.
  Folate <=> Dihydrofolate. Dihydrofolate + NAD+ <=> Folate + NADH + H+ (R02235, EC 1.5.1.3). Catalysed by dihydrofolate reductase: dhfrIII.
  Folate <=> Dihydrofolate. Dihydrofolate + NADP+ <=> Folate + NADPH + H+ (R02236, EC 1.5.1.3). Catalysed by dihydrofolate reductase: dhfrIII.

## Other genes on the map
  gcvP (NCTC10426_01666): glycine cleavage system P protein (glycine dehydrogenase) [K00281; EC 1.4.4.2]

This pathway is One carbon pool by folate - Cardiobacterium hominis.
KEGG pathway chj00670
Class: Metabolism > Metabolism of cofactors and vitamins

## Modules complete in this genome
  C1-unit interconversion, prokaryotes (M00140)
